PpGpp biosynthesis in Microbacterium bovistercoris

Class: Purine metabolism. Proteins placed by automatic annotation (unreviewed entries).

Sub-pathway: ppGpp from GTP
Step 1 of 2: GTP diphosphokinase (EC 2.7.6.5). Genes: DY023_09375 (A0A371NT71)
  GTP + ATP = guanosine 3'-diphosphate 5'-triphosphate + AMP [RHEA:22088]
